A KEGG organism pathway
Organism: Pseudomonas brassicacearum subsp. brassicacearum NFM421 (Prokaryotes > Bacteria > other Gammaproteobacteria > Pseudomonas)
The steps and any description are KEGG's general ones. This genome's genes are matched to them by orthology.

Reaction sequence 1:
Step 1: Acetyl-CoA + Oxaloacetate <=> Citrate. Citrate + CoA <=> Acetyl-CoA + H2O + Oxaloacetate (R00351, EC 2.3.3.1). Catalysed by citrate synthase: PSEBR_a4145.
Step 2: Citrate <=> Isocitrate. Citrate <=> cis-Aconitate + H2O (R01325, EC 4.2.1.3). Catalysed by aconitate hydratase: PSEBR_a1735; aconitate hydratase 2 / 2-methylisocitrate dehydratase: PSEBR_a3308. Then: Isocitrate <=> cis-Aconitate + H2O (R01900, EC 4.2.1.3). Catalysed by aconitate hydratase: PSEBR_a1735; aconitate hydratase 2 / 2-methylisocitrate dehydratase: PSEBR_a3308. Alternatively: Citrate <=> Isocitrate (R01324, EC 4.2.1.3). Catalysed by aconitate hydratase: PSEBR_a1735; aconitate hydratase 2 / 2-methylisocitrate dehydratase: PSEBR_a3308.
Step 3: Isocitrate => 2-Oxoglutarate. Isocitrate + NADP+ <=> Oxalosuccinate + NADPH + H+ (R01899, EC 1.1.1.42). Catalysed by isocitrate dehydrogenase: PSEBR_a3571, PSEBR_a3572. Then: Oxalosuccinate <=> 2-Oxoglutarate + CO2 (R00268, EC 1.1.1.42). Catalysed by isocitrate dehydrogenase: PSEBR_a3571, PSEBR_a3572. Alternatively: Isocitrate + NADP+ <=> 2-Oxoglutarate + CO2 + NADPH + H+ (R00267, EC 1.1.1.42). Catalysed by isocitrate dehydrogenase: PSEBR_a3571, PSEBR_a3572.
Step 4: 2-Oxoglutarate + Enzyme N6-(lipoyl)lysine => [Dihydrolipoyllysine-residue succinyltransferase] S-succinyldihydrolipoyllysine. 2-Oxoglutarate + Thiamin diphosphate <=> 3-Carboxy-1-hydroxypropyl-ThPP + CO2 (R00621, EC 1.2.4.2). Catalysed by 2-oxoglutarate dehydrogenase E1 component: PSEBR_a4140. Then: 3-Carboxy-1-hydroxypropyl-ThPP + Enzyme N6-(lipoyl)lysine <=> [Dihydrolipoyllysine-residue succinyltransferase] S-succinyldihydrolipoyllysine + Thiamin diphosphate (R03316, EC 1.2.4.2). Catalysed by 2-oxoglutarate dehydrogenase E1 component: PSEBR_a4140. Alternatively: 2-Oxoglutarate + Enzyme N6-(lipoyl)lysine <=> [Dihydrolipoyllysine-residue succinyltransferase] S-succinyldihydrolipoyllysine + CO2 (R01700, EC 1.2.4.2). Catalysed by 2-oxoglutarate dehydrogenase E1 component: PSEBR_a4140.
Step 5: [Dihydrolipoyllysine-residue succinyltransferase] S-succinyldihydrolipoyllysine <=> Succinyl-CoA + Enzyme N6-(dihydrolipoyl)lysine. Succinyl-CoA + Enzyme N6-(dihydrolipoyl)lysine <=> CoA + [Dihydrolipoyllysine-residue succinyltransferase] S-succinyldihydrolipoyllysine (R02570, EC 2.3.1.61). Catalysed by 2-oxoglutarate dehydrogenase E2 component (dihydrolipoamide succinyltransferase): PSEBR_a4139.
Step 6: Enzyme N6-(dihydrolipoyl)lysine <=> Enzyme N6-(lipoyl)lysine. Enzyme N6-(dihydrolipoyl)lysine + NAD+ <=> Enzyme N6-(lipoyl)lysine + NADH + H+ (R07618, EC 1.8.1.4). Catalysed by dihydrolipoyl dehydrogenase: PSEBR_a3381, PSEBR_a4138, PSEBR_a5619.
Step 7: Succinyl-CoA <=> Succinate. ATP + Succinate + CoA <=> ADP + Orthophosphate + Succinyl-CoA (R00405, EC 6.2.1.5). Catalysed by succinyl-CoA synthetase alpha subunit: PSEBR_a4136; succinyl-CoA synthetase beta subunit: PSEBR_a4137. Alternatively: Succinyl-CoA + Acetate <=> Acetyl-CoA + Succinate (R10343, EC 2.8.3.18). Catalysed by succinyl-CoA:acetate CoA-transferase: PSEBR_a151.
Step 8: Succinate <=> Fumarate. Quinone + Succinate <=> Hydroquinone + Fumarate (R02164, EC 1.3.5.1). Catalysed by succinate dehydrogenase flavoprotein subunit: PSEBR_a4142; succinate dehydrogenase iron-sulfur subunit: PSEBR_a4141; succinate dehydrogenase cytochrome b subunit: PSEBR_a4144; succinate dehydrogenase membrane anchor subunit: PSEBR_a4143.
Step 9: Fumarate <=> (S)-Malate. (S)-Malate <=> Fumarate + H2O (R01082, EC 4.2.1.2). Catalysed by fumarate hydratase, class I: PSEBR_a4486; fumarate hydratase, class II: PSEBR_a1534, PSEBR_a838.
Step 10: (S)-Malate => Oxaloacetate. (S)-Malate + Quinone <=> Oxaloacetate + Hydroquinone (R00361, EC 1.1.5.4). Catalysed by malate dehydrogenase (quinone): PSEBR_a2669, PSEBR_a4738.

Reaction sequence 2:
Step 1: Pyruvate + Thiamin diphosphate => 2-(alpha-Hydroxyethyl)thiamine diphosphate. Pyruvate + Thiamin diphosphate <=> 2-(alpha-Hydroxyethyl)thiamine diphosphate + CO2 (R00014, EC 1.2.4.1). Catalysed by pyruvate dehydrogenase E1 component: PSEBR_a2189, PSEBR_a483.
Step 2: 2-(alpha-Hydroxyethyl)thiamine diphosphate + Enzyme N6-(lipoyl)lysine <=> [Dihydrolipoyllysine-residue acetyltransferase] S-acetyldihydrolipoyllysine + Thiamin diphosphate (R03270, EC 1.2.4.1). Catalysed by pyruvate dehydrogenase E1 component: PSEBR_a2189, PSEBR_a483.
Step 3: [Dihydrolipoyllysine-residue acetyltransferase] S-acetyldihydrolipoyllysine <=> Acetyl-CoA + Enzyme N6-(dihydrolipoyl)lysine. Acetyl-CoA + Enzyme N6-(dihydrolipoyl)lysine <=> CoA + [Dihydrolipoyllysine-residue acetyltransferase] S-acetyldihydrolipoyllysine (R02569, EC 2.3.1.12). Catalysed by pyruvate dehydrogenase E2 component (dihydrolipoyllysine-residue acetyltransferase): PSEBR_a482, PSEBR_a3210.
  Alternative to steps 1-3: Pyruvate => Acetyl-CoA. Pyruvate + CoA + NAD+ <=> Acetyl-CoA + CO2 + NADH + H+ (R00209, EC 1.2.1.104). Catalysed by pyruvate dehydrogenase E1 component: PSEBR_a2189, PSEBR_a483; dihydrolipoyl dehydrogenase: PSEBR_a3381, PSEBR_a4138, PSEBR_a5619; pyruvate dehydrogenase E2 component (dihydrolipoyllysine-residue acetyltransferase): PSEBR_a482, PSEBR_a3210.
Step 4: Enzyme N6-(dihydrolipoyl)lysine <=> Enzyme N6-(lipoyl)lysine. Reaction R07618 (PSEBR_a3381, PSEBR_a4138, PSEBR_a5619), as in step 6 of reaction sequence 1.

Further reactions:
  Oxaloacetate => Phosphoenolpyruvate. ATP + Oxaloacetate <=> ADP + Phosphoenolpyruvate + CO2 (R00341, EC 4.1.1.49). Catalysed by phosphoenolpyruvate carboxykinase (ATP): PSEBR_a287.
  Pyruvate => Oxaloacetate. ATP + Pyruvate + HCO3- <=> ADP + Orthophosphate + Oxaloacetate (R00344, EC 6.4.1.1). Catalysed by pyruvate carboxylase subunit A: PSEBR_a5593; pyruvate carboxylase subunit B: PSEBR_a5592.

This pathway is Citrate cycle (TCA cycle) - Pseudomonas brassicacearum subsp. brassicacearum NFM421.
KEGG pathway pba00020
Class: Metabolism > Carbohydrate metabolism

Modules complete in this genome:
  Citrate cycle, first carbon oxidation, oxaloacetate => 2-oxoglutarate (M00010)
  Citrate cycle, second carbon oxidation, 2-oxoglutarate => oxaloacetate (M00011)
  Gluconeogenesis, oxaloacetate => fructose-6P (M00003)
  Citrate cycle (TCA cycle, Krebs cycle) (M00009)
  Pyruvate oxidation, pyruvate => acetyl-CoA (M00307)
  Methylcitrate cycle (M00982)
